Organism: Abditibacterium utsteinense. Proteins placed by automatic annotation (unreviewed entries).

Sub-pathway: 1-deoxy-D-xylulose 5-phosphate from D-glyceraldehyde 3-phosphate and pyruvate
Step 1 of 1: 1-deoxy-D-xylulose-5-phosphate synthase (EC 2.2.1.7). Genes: dxs (B1R32_11233, A0A2S8SRH4)
  D-glyceraldehyde 3-phosphate + pyruvate + H(+) = 1-deoxy-D-xylulose 5-phosphate + CO2 [RHEA:12605]

Pathway: 1-deoxy-D-xylulose 5-phosphate biosynthesis (metabolic intermediate biosynthesis) in Abditibacterium utsteinense.
